# Glycerophospholipid metabolism - Niveispirillum cyanobacteriorum
KEGG pathway ncb00564
Organism: Niveispirillum cyanobacteriorum (Prokaryotes > Bacteria > Alphaproteobacteria > Niveispirillum)
Derived from the reference map by orthology, which does not show that the pathway is active here.
Class: Metabolism > Lipid metabolism

[Phosphatidylcholine (PC) biosynthesis, PE => PC (module M00091, complete in this genome)]
Step 1: Phosphatidylethanolamine => Phosphatidyl-N-methylethanolamine. S-Adenosyl-L-methionine + Phosphatidylethanolamine <=> S-Adenosyl-L-homocysteine + Phosphatidyl-N-methylethanolamine (R02056, EC 2.1.1.17). Catalysed by phosphatidylethanolamine/phosphatidyl-N-methylethanolamine N-methyltransferase: C0V82_13390.
Step 2: Phosphatidyl-N-methylethanolamine => Phosphatidyl-N-dimethylethanolamine. S-Adenosyl-L-methionine + Phosphatidyl-N-methylethanolamine <=> S-Adenosyl-L-homocysteine + Phosphatidyl-N-dimethylethanolamine (R03424, EC 2.1.1.71). Catalysed by phosphatidylethanolamine/phosphatidyl-N-methylethanolamine N-methyltransferase: C0V82_13390.
Step 3: Phosphatidyl-N-dimethylethanolamine => Phosphatidylcholine. S-Adenosyl-L-methionine + Phosphatidyl-N-dimethylethanolamine <=> S-Adenosyl-L-homocysteine + Phosphatidylcholine (R01320, EC 2.1.1.71). Catalysed by phosphatidylethanolamine/phosphatidyl-N-methylethanolamine N-methyltransferase: C0V82_13390.

[Phosphatidylethanolamine (PE) biosynthesis, PA => PS => PE (module M00093, complete in this genome)]
Step 1: Phosphatidate => CDP-diacylglycerol. CTP + Phosphatidate <=> Diphosphate + CDP-diacylglycerol (R01799, EC 2.7.7.41). Catalysed by phosphatidate cytidylyltransferase: C0V82_06055.
Step 2: CDP-diacylglycerol => Phosphatidylserine. CDP-diacylglycerol + L-Serine <=> CMP + Phosphatidylserine (R01800, EC 2.7.8.8). Catalysed by CDP-diacylglycerol---serine O-phosphatidyltransferase: pssA (C0V82_24035).
Step 3: Phosphatidylserine => Phosphatidylethanolamine. Phosphatidylserine <=> Phosphatidylethanolamine + CO2 (R02055, EC 4.1.1.65). Catalysed by phosphatidylserine decarboxylase: C0V82_24040.

[Further reactions]
* 1,2-Diacyl-sn-glycerol => Phosphatidate. ATP + 1,2-Diacyl-sn-glycerol <=> ADP + Phosphatidate (R02240, EC 2.7.1.107). Catalysed by diacylglycerol kinase (ATP): C0V82_00610.
* sn-Glycero-3-phosphocholine => sn-Glycerol 3-phosphate + Choline. sn-Glycero-3-phosphocholine + H2O <=> Choline + sn-Glycerol 3-phosphate (R01030, EC 3.1.4.46). Catalysed by glycerophosphoryl diester phosphodiesterase: C0V82_06700, C0V82_10865, C0V82_12140.
* sn-Glycerol 3-phosphate <=> Glycerone phosphate. sn-Glycerol 3-phosphate + NAD+ <=> Glycerone phosphate + NADH + H+ (R00842, EC 1.1.1.94). Catalysed by glycerol-3-phosphate dehydrogenase (NAD(P)+): C0V82_09105.
* 1-Acyl-sn-glycerol 3-phosphate => Phosphatidate. Phosphatidate + CoA <=> 1-Acyl-sn-glycerol 3-phosphate + Acyl-CoA (R02241, EC 2.3.1.51). Catalysed by 1-acyl-sn-glycerol-3-phosphate acyltransferase: C0V82_10145.
* sn-Glycerol 3-phosphate <=> Glycerone phosphate. sn-Glycerol 3-phosphate + NADP+ <=> Glycerone phosphate + NADPH + H+ (R00844, EC 1.1.1.94). Catalysed by glycerol-3-phosphate dehydrogenase (NAD(P)+): C0V82_09105.
* sn-Glycerol 3-phosphate <=> Glycerone phosphate. sn-Glycerol 3-phosphate + FAD <=> Glycerone phosphate + FADH2 (R00848, EC 1.1.5.3). Catalysed by glycerol-3-phosphate dehydrogenase: C0V82_01425, C0V82_01470, C0V82_14000, C0V82_25990.
* sn-Glycerol 3-phosphate => 1-Acyl-sn-glycerol 3-phosphate. Acyl phosphate + sn-Glycerol 3-phosphate <=> 1-Acyl-sn-glycerol 3-phosphate + Orthophosphate (R12241, EC 2.3.1.275). Catalysed by acyl phosphate:glycerol-3-phosphate acyltransferase: plsY (C0V82_03655).
* Ethanolamine <=> Acetaldehyde. Ethanolamine <=> Acetaldehyde + Ammonia (R00749, EC 4.3.1.7). Catalysed by ethanolamine ammonia-lyase large subunit: C0V82_17875; ethanolamine ammonia-lyase small subunit: C0V82_17870.
* sn-Glycero-3-phosphoethanolamine => Ethanolamine + sn-Glycerol 3-phosphate. sn-Glycero-3-phosphoethanolamine + H2O <=> Ethanolamine + sn-Glycerol 3-phosphate (R01470, EC 3.1.4.46). Catalysed by glycerophosphoryl diester phosphodiesterase: C0V82_06700, C0V82_10865, C0V82_12140.
* CDP-diacylglycerol => Phosphatidylglycerophosphate. CDP-diacylglycerol + sn-Glycerol 3-phosphate <=> CMP + Phosphatidylglycerophosphate (R01801, EC 2.7.8.5). Catalysed by CDP-diacylglycerol---glycerol-3-phosphate 3-phosphatidyltransferase: pgsA (C0V82_02185).
* CDP-diacylglycerol + Phosphatidylglycerol => Cardiolipin. Phosphatidylglycerol + CDP-diacylglycerol <=> Cardiolipin + CMP (R02030, EC 2.7.8.41). Catalysed by cardiolipin synthase (CMP-forming): C0V82_00710.

[Other genes on the map]
* C0V82_02150: alpha/beta hydrolase [K01048; EC 3.1.1.5]

[Modules complete in this genome]
* Phosphatidylcholine (PC) biosynthesis, PE => PC (M00091)
* Phosphatidylethanolamine (PE) biosynthesis, PA => PS => PE (M00093)
